# Glyoxylate and dicarboxylate metabolism - Dissulfurimicrobium hydrothermale
KEGG pathway dhr00630
Organism: Dissulfurimicrobium hydrothermale (Prokaryotes > Bacteria > Deltaproteobacteria > Dissulfurimicrobium)
Derived from the reference map by orthology, which does not show that the pathway is active here.
Class: Metabolism > Carbohydrate metabolism

## Reactions
* D-Ribulose 1,5-bisphosphate => 2-Phosphoglycolate + 3-Phospho-D-glycerate. D-Ribulose 1,5-bisphosphate + Oxygen <=> 3-Phospho-D-glycerate + 2-Phosphoglycolate (R03140, EC 4.1.1.39). Catalysed by ribulose-bisphosphate carboxylase large chain: LGS26_02365.
* Glycolate + Oxygen <=> Glyoxylate + Hydrogen peroxide (R00475, EC 1.1.3.15). Catalysed by glycolate dehydrogenase FAD-linked subunit: LGS26_08200; glycolate dehydrogenase iron-sulfur subunit: LGS26_08105.
* Glycine => L-Serine. 5,10-Methylenetetrahydrofolate + Glycine + H2O <=> Tetrahydrofolate + L-Serine (R00945, EC 2.1.2.1). Catalysed by glycine hydroxymethyltransferase: LGS26_04915.
* Citrate <=> cis-Aconitate. Citrate <=> cis-Aconitate + H2O (R01325, EC 4.2.1.3). Catalysed by aconitate hydratase: LGS26_02005.
* cis-Aconitate <=> Isocitrate. Isocitrate <=> cis-Aconitate + H2O (R01900, EC 4.2.1.3). Catalysed by aconitate hydratase: LGS26_02005.
* (S)-Malate <=> Oxaloacetate. (S)-Malate + NAD+ <=> Oxaloacetate + NADH + H+ (R00342, EC 1.1.1.37). Catalysed by malate dehydrogenase: mdh (LGS26_02985).
* Formate <=> CO2. Formate + NAD+ <=> H+ + CO2 + NADH (R00519, EC 1.17.1.9). Catalysed by formate dehydrogenase major subunit: LGS26_01380.
* Glycolate => Glyoxylate. Glycolate + Acceptor <=> Glyoxylate + Reduced acceptor (R00476, EC 1.1.99.14). Catalysed by glycolate dehydrogenase FAD-linked subunit: LGS26_08200; glycolate dehydrogenase iron-sulfur subunit: LGS26_08105.
* L-Glutamate => L-Glutamine. ATP + L-Glutamate + Ammonia <=> ADP + Orthophosphate + L-Glutamine (R00253, EC 6.3.1.2). Catalysed by glutamine synthetase: glnA (LGS26_02665).
* Acetate => Acetyl-CoA. ATP + Acetate + CoA <=> AMP + Diphosphate + Acetyl-CoA (R00235, EC 6.2.1.1). Catalysed by acetyl-CoA synthetase: acs (LGS26_05510).

## Compounds on the reference map, across all species
Oxygen; CO2; Ammonia; Pyruvate; Acetyl-CoA; L-Glutamate; 2-Oxoglutarate; Hydrogen peroxide; Acetate; Oxaloacetate; Glycine; Succinate; Glyoxylate; Formate; L-Glutamine; L-Serine; Succinyl-CoA; Propanoyl-CoA; Glycerone phosphate; Butanoyl-CoA; (S)-Malate; Citrate; Glycolate; Hydroxypyruvate; 3-Phospho-D-glycerate; Oxalate; D-Glycerate; Glycolaldehyde; Isocitrate; Oxalyl-CoA; Acetoacetyl-CoA; cis-Aconitate; meso-Tartaric acid; 2-Phospho-D-glycerate; (S)-Methylmalonyl-CoA; Formyl-CoA; Crotonoyl-CoA; Pentanoyl-CoA; (R,R)-Tartaric acid; Dihydroxyfumarate; 2-Phosphoglycolate; 4-Hydroxy-2-oxoglutarate; 2-Hydroxy-3-oxopropanoate; D-Ribulose 1,5-bisphosphate; (R)-Methylmalonyl-CoA; Ethylene glycol; Mesaconate; 3-Ethylmalate; 3-Oxalomalate; 3-Propylmalate; Formyl phosphate; 2-Hydroxy-3-oxoadipate; 2-Hydroxy-3-oxosuccinate; trans-2,3-Epoxysuccinate; (R)-3-Hydroxybutanoyl-CoA; L-threo-3-Methylaspartate; L-Malyl-CoA; L-erythro-3-Methylmalyl-CoA; 2-Methylfumaryl-CoA; N-Formylderivatives; (2S)-Ethylmalonyl-CoA; (2S)-Methylsuccinyl-CoA; (2R)-Ethylmalonyl-CoA; D-Ribulose 1-phosphate

## Related pathways
* Glycolysis / Gluconeogenesis; Citrate cycle (TCA cycle); Pentose phosphate pathway; Ascorbate and aldarate metabolism; Purine metabolism; Alanine, aspartate and glutamate metabolism; Glycine, serine and threonine metabolism; Pyruvate metabolism; Carbon fixation by Calvin cycle; Vitamin B6 metabolism; Nitrogen metabolism
